Pathway: Fatty acid degradation - Gordonia polyisoprenivorans
KEGG pathway gpo00071
Organism: Gordonia polyisoprenivorans (Prokaryotes > Bacteria > Actinomycetota > Gordonia)
Genes are placed on KEGG's reference pathway by orthology. The organism may not use every step.
Class: Metabolism > Lipid metabolism

beta-Oxidation (module M00087, complete in this genome):
Step 1: Palmitoyl-CoA => trans-Hexadec-2-enoyl-CoA. Palmitoyl-CoA + FAD <=> trans-Hexadec-2-enoyl-CoA + FADH2 (R01279, EC 1.3.3.6, 1.3.8.7, 1.3.8.8). Catalysed by acyl-CoA oxidase: GPOL_c10560; acyl-CoA dehydrogenase: GPOL_c05310, GPOL_c15560, GPOL_c21680, GPOL_c25340, GPOL_c33140, GPOL_c36920, GPOL_c41360, GPOL_c49930; long-chain-acyl-CoA dehydrogenase: GPOL_c19020, GPOL_c39580, GPOL_c40390, GPOL_c45280.
Step 2: trans-Hexadec-2-enoyl-CoA <=> (S)-3-Hydroxyhexadecanoyl-CoA. (S)-3-Hydroxyhexadecanoyl-CoA <=> trans-Hexadec-2-enoyl-CoA + H2O (R04738, EC 4.2.1.17). Catalysed by enoyl-CoA hydratase: GPOL_c30630, GPOL_c46770; 3-hydroxyacyl-CoA dehydrogenase / enoyl-CoA hydratase / 3-hydroxybutyryl-CoA epimerase: GPOL_c05470.
Step 3: (S)-3-Hydroxyhexadecanoyl-CoA <=> 3-Oxopalmitoyl-CoA. (S)-3-Hydroxyhexadecanoyl-CoA + NAD+ <=> 3-Oxopalmitoyl-CoA + NADH + H+ (R04737, EC 1.1.1.35). Catalysed by 3-hydroxyacyl-CoA dehydrogenase / enoyl-CoA hydratase / 3-hydroxybutyryl-CoA epimerase: GPOL_c05470.
Step 4: 3-Oxopalmitoyl-CoA <=> Tetradecanoyl-CoA + Acetyl-CoA. Tetradecanoyl-CoA + Acetyl-CoA <=> CoA + 3-Oxopalmitoyl-CoA (R03991, EC 2.3.1.16). Catalysed by acetyl-CoA acyltransferase: thlA2 (GPOL_c25220), fadA2 (GPOL_c40360), GPOL_c42830, GPOL_c43180, fadA3 (GPOL_c45290).
Step 5: Tetradecanoyl-CoA => trans-Tetradec-2-enoyl-CoA. Tetradecanoyl-CoA + FAD <=> trans-Tetradec-2-enoyl-CoA + FADH2 (R03990, EC 1.3.3.6, 1.3.8.7, 1.3.8.8). Catalysed by acyl-CoA oxidase: GPOL_c10560; acyl-CoA dehydrogenase: GPOL_c05310, GPOL_c15560, GPOL_c21680, GPOL_c25340, GPOL_c33140, GPOL_c36920, GPOL_c41360, GPOL_c49930; long-chain-acyl-CoA dehydrogenase: GPOL_c19020, GPOL_c39580, GPOL_c40390, GPOL_c45280.
Step 6: trans-Tetradec-2-enoyl-CoA <=> (S)-3-Hydroxytetradecanoyl-CoA. (S)-3-Hydroxytetradecanoyl-CoA <=> trans-Tetradec-2-enoyl-CoA + H2O (R04740, EC 4.2.1.17). Catalysed by enoyl-CoA hydratase: GPOL_c30630, GPOL_c46770; 3-hydroxyacyl-CoA dehydrogenase / enoyl-CoA hydratase / 3-hydroxybutyryl-CoA epimerase: GPOL_c05470.
Step 7: (S)-3-Hydroxytetradecanoyl-CoA <=> 3-Oxotetradecanoyl-CoA. (S)-3-Hydroxytetradecanoyl-CoA + NAD+ <=> 3-Oxotetradecanoyl-CoA + NADH (R04739, EC 1.1.1.35). Catalysed by 3-hydroxyacyl-CoA dehydrogenase / enoyl-CoA hydratase / 3-hydroxybutyryl-CoA epimerase: GPOL_c05470.
Step 8: 3-Oxotetradecanoyl-CoA <=> Lauroyl-CoA + Acetyl-CoA. Lauroyl-CoA + Acetyl-CoA <=> CoA + 3-Oxotetradecanoyl-CoA (R03858, EC 2.3.1.16). Catalysed by acetyl-CoA acyltransferase: thlA2, fadA2, GPOL_c42830, GPOL_c43180, fadA3.
Step 9: Lauroyl-CoA => 2-trans-Dodecenoyl-CoA. Lauroyl-CoA + FAD <=> 2-trans-Dodecenoyl-CoA + FADH2 (R03857, EC 1.3.3.6, 1.3.8.7, 1.3.8.8). Catalysed by acyl-CoA oxidase: GPOL_c10560; acyl-CoA dehydrogenase: GPOL_c05310, GPOL_c15560, GPOL_c21680, GPOL_c25340, GPOL_c33140, GPOL_c36920, GPOL_c41360, GPOL_c49930; long-chain-acyl-CoA dehydrogenase: GPOL_c19020, GPOL_c39580, GPOL_c40390, GPOL_c45280.
Step 10: 2-trans-Dodecenoyl-CoA <=> (S)-3-Hydroxydodecanoyl-CoA. (S)-3-Hydroxydodecanoyl-CoA <=> 2-trans-Dodecenoyl-CoA + H2O (R04170, EC 4.2.1.17). Catalysed by enoyl-CoA hydratase: GPOL_c30630, GPOL_c46770; 3-hydroxyacyl-CoA dehydrogenase / enoyl-CoA hydratase / 3-hydroxybutyryl-CoA epimerase: GPOL_c05470.
Step 11: (S)-3-Hydroxydodecanoyl-CoA <=> 3-Oxododecanoyl-CoA. (S)-3-Hydroxydodecanoyl-CoA + NAD+ <=> 3-Oxododecanoyl-CoA + NADH + H+ (R04741, EC 1.1.1.35). Catalysed by 3-hydroxyacyl-CoA dehydrogenase / enoyl-CoA hydratase / 3-hydroxybutyryl-CoA epimerase: GPOL_c05470.
Step 12: 3-Oxododecanoyl-CoA <=> Decanoyl-CoA + Acetyl-CoA. Decanoyl-CoA + Acetyl-CoA <=> CoA + 3-Oxododecanoyl-CoA (R04742, EC 2.3.1.16). Catalysed by acetyl-CoA acyltransferase: thlA2, fadA2, GPOL_c42830, GPOL_c43180, fadA3.
Step 13: Decanoyl-CoA => trans-Dec-2-enoyl-CoA. Decanoyl-CoA + FAD <=> trans-Dec-2-enoyl-CoA + FADH2 (R04754, EC 1.3.3.6, 1.3.8.7, 1.3.8.8). Catalysed by acyl-CoA oxidase: GPOL_c10560; acyl-CoA dehydrogenase: GPOL_c05310, GPOL_c15560, GPOL_c21680, GPOL_c25340, GPOL_c33140, GPOL_c36920, GPOL_c41360, GPOL_c49930; long-chain-acyl-CoA dehydrogenase: GPOL_c19020, GPOL_c39580, GPOL_c40390, GPOL_c45280.
Step 14: trans-Dec-2-enoyl-CoA <=> (S)-Hydroxydecanoyl-CoA. (S)-Hydroxydecanoyl-CoA <=> trans-Dec-2-enoyl-CoA + H2O (R04744, EC 4.2.1.17). Catalysed by enoyl-CoA hydratase: GPOL_c30630, GPOL_c46770; 3-hydroxyacyl-CoA dehydrogenase / enoyl-CoA hydratase / 3-hydroxybutyryl-CoA epimerase: GPOL_c05470.
Step 15: (S)-Hydroxydecanoyl-CoA <=> 3-Oxodecanoyl-CoA. Reaction R04743. No gene is listed for this step.
Step 16: 3-Oxodecanoyl-CoA <=> Octanoyl-CoA + Acetyl-CoA. Octanoyl-CoA + Acetyl-CoA <=> CoA + 3-Oxodecanoyl-CoA (R03778, EC 2.3.1.16). Catalysed by acetyl-CoA acyltransferase: thlA2, fadA2, GPOL_c42830, GPOL_c43180, fadA3.
Step 17: Octanoyl-CoA => trans-Oct-2-enoyl-CoA. Octanoyl-CoA + FAD <=> trans-Oct-2-enoyl-CoA + FADH2 (R03777, EC 1.3.3.6, 1.3.8.7, 1.3.8.8). Catalysed by acyl-CoA oxidase: GPOL_c10560; acyl-CoA dehydrogenase: GPOL_c05310, GPOL_c15560, GPOL_c21680, GPOL_c25340, GPOL_c33140, GPOL_c36920, GPOL_c41360, GPOL_c49930; long-chain-acyl-CoA dehydrogenase: GPOL_c19020, GPOL_c39580, GPOL_c40390, GPOL_c45280.
Step 18: trans-Oct-2-enoyl-CoA <=> (S)-3-Hydroxyoctanoyl-CoA. (S)-3-Hydroxyoctanoyl-CoA <=> trans-Oct-2-enoyl-CoA + H2O (R04746, EC 4.2.1.17). Catalysed by enoyl-CoA hydratase: GPOL_c30630, GPOL_c46770; 3-hydroxyacyl-CoA dehydrogenase / enoyl-CoA hydratase / 3-hydroxybutyryl-CoA epimerase: GPOL_c05470.
Step 19: (S)-3-Hydroxyoctanoyl-CoA <=> 3-Oxooctanoyl-CoA. (S)-3-Hydroxyoctanoyl-CoA + NAD+ <=> 3-Oxooctanoyl-CoA + NADH + H+ (R04745, EC 1.1.1.35). Catalysed by 3-hydroxyacyl-CoA dehydrogenase / enoyl-CoA hydratase / 3-hydroxybutyryl-CoA epimerase: GPOL_c05470.
Step 20: 3-Oxooctanoyl-CoA <=> Hexanoyl-CoA + Acetyl-CoA. Hexanoyl-CoA + Acetyl-CoA <=> CoA + 3-Oxooctanoyl-CoA (R04747, EC 2.3.1.16). Catalysed by acetyl-CoA acyltransferase: thlA2, fadA2, GPOL_c42830, GPOL_c43180, fadA3.
Step 21: Hexanoyl-CoA => trans-Hex-2-enoyl-CoA. Hexanoyl-CoA + FAD <=> trans-Hex-2-enoyl-CoA + FADH2 (R04751, EC 1.3.3.6, 1.3.8.7, 1.3.8.8). Catalysed by acyl-CoA oxidase: GPOL_c10560; acyl-CoA dehydrogenase: GPOL_c05310, GPOL_c15560, GPOL_c21680, GPOL_c25340, GPOL_c33140, GPOL_c36920, GPOL_c41360, GPOL_c49930; long-chain-acyl-CoA dehydrogenase: GPOL_c19020, GPOL_c39580, GPOL_c40390, GPOL_c45280.
Step 22: trans-Hex-2-enoyl-CoA <=> (S)-Hydroxyhexanoyl-CoA. (S)-Hydroxyhexanoyl-CoA <=> trans-Hex-2-enoyl-CoA + H2O (R04749, EC 4.2.1.17). Catalysed by enoyl-CoA hydratase: GPOL_c30630, GPOL_c46770; 3-hydroxyacyl-CoA dehydrogenase / enoyl-CoA hydratase / 3-hydroxybutyryl-CoA epimerase: GPOL_c05470.
Step 23: (S)-Hydroxyhexanoyl-CoA <=> 3-Oxohexanoyl-CoA. (S)-Hydroxyhexanoyl-CoA + NAD+ <=> 3-Oxohexanoyl-CoA + NADH + H+ (R04748, EC 1.1.1.35). Catalysed by 3-hydroxyacyl-CoA dehydrogenase / enoyl-CoA hydratase / 3-hydroxybutyryl-CoA epimerase: GPOL_c05470.
Step 24: 3-Oxohexanoyl-CoA <=> Butanoyl-CoA + Acetyl-CoA. Acetyl-CoA + Butanoyl-CoA <=> CoA + 3-Oxohexanoyl-CoA (R01177, EC 2.3.1.16, 2.3.1.9). Catalysed by acetyl-CoA C-acetyltransferase: GPOL_c05460, fadI (GPOL_c05990), fadA1 (GPOL_c14950), thlA1 (GPOL_c18410), thlA3 (GPOL_c38960), thlA4 (GPOL_c40330), GPOL_c42790, GPOL_c45480, GPOL_c42830, GPOL_c43180; acetyl-CoA acyltransferase: thlA2, fadA2, GPOL_c42830, GPOL_c43180, fadA3.
Step 25: Butanoyl-CoA => Crotonoyl-CoA. Butanoyl-CoA + FAD <=> FADH2 + Crotonoyl-CoA (R01175, EC 1.3.3.6, 1.3.8.7). Catalysed by acyl-CoA oxidase: GPOL_c10560; acyl-CoA dehydrogenase: GPOL_c05310, GPOL_c15560, GPOL_c21680, GPOL_c25340, GPOL_c33140, GPOL_c36920, GPOL_c41360, GPOL_c49930.
Step 26: Crotonoyl-CoA <=> (S)-3-Hydroxybutanoyl-CoA. (S)-3-Hydroxybutanoyl-CoA <=> Crotonoyl-CoA + H2O (R03026, EC 4.2.1.17). Catalysed by enoyl-CoA hydratase: GPOL_c30630, GPOL_c46770; 3-hydroxyacyl-CoA dehydrogenase / enoyl-CoA hydratase / 3-hydroxybutyryl-CoA epimerase: GPOL_c05470.
Step 27: (S)-3-Hydroxybutanoyl-CoA <=> Acetoacetyl-CoA. (S)-3-Hydroxybutanoyl-CoA + NAD+ <=> Acetoacetyl-CoA + NADH + H+ (R01975, EC 1.1.1.35). Catalysed by 3-hydroxyacyl-CoA dehydrogenase / enoyl-CoA hydratase / 3-hydroxybutyryl-CoA epimerase: GPOL_c05470.
Step 28: Acetoacetyl-CoA <=> Acetyl-CoA. 2 Acetyl-CoA <=> CoA + Acetoacetyl-CoA (R00238, EC 2.3.1.16, 2.3.1.9). Catalysed by acetyl-CoA C-acetyltransferase: GPOL_c05460, fadI, fadA1, thlA1, thlA3, thlA4, GPOL_c42790, GPOL_c45480, GPOL_c42830, GPOL_c43180; acetyl-CoA acyltransferase: thlA2, fadA2, GPOL_c42830, GPOL_c43180, fadA3.

Further reactions:
* Hexadecanoic acid <=> Palmitoyl-CoA. ATP + Hexadecanoic acid + CoA <=> AMP + Palmitoyl-CoA + Diphosphate (R01280, EC 6.2.1.3). Catalysed by long-chain-fatty-acid---CoA ligase: GPOL_c00650, GPOL_c08760, GPOL_c08790, GPOL_c15600, GPOL_c18870, lcfB1 (GPOL_c24340), lcfB2 (GPOL_c28040), GPOL_c38080, GPOL_c40340.
* (S)-3-Hydroxybutanoyl-CoA <=> (R)-3-Hydroxybutanoyl-CoA (R03276, EC 5.1.2.3). Catalysed by 3-hydroxyacyl-CoA dehydrogenase / enoyl-CoA hydratase / 3-hydroxybutyryl-CoA epimerase: GPOL_c05470.
* Glutaryl-CoA => Crotonoyl-CoA. Glutaryl-CoA + FAD <=> FADH2 + Crotonoyl-CoA + CO2 (R02487, EC 1.3.8.6). Catalysed by glutaryl-CoA dehydrogenase: GPOL_c39570, GPOL_c42440.
* Primary alcohol <=> Aldehyde. Primary alcohol + NAD+ <=> Aldehyde + NADH + H+ (R00623, EC 1.1.1.1). Catalysed by S-(hydroxymethyl)glutathione dehydrogenase / alcohol dehydrogenase: adhB (GPOL_c28920); alcohol dehydrogenase, propanol-preferring: GPOL_c34050, GPOL_c48860.
* Aldehyde <=> Fatty acid. Aldehyde + NAD+ + H2O <=> Fatty acid + NADH + H+ (R00631, EC 1.2.1.3). Catalysed by aldehyde dehydrogenase (NAD+): GPOL_c02580, dhaS1 (GPOL_c14710), GPOL_c37100, GPOL_c42530.
* Oxidized rubredoxin => Reduced rubredoxin. 2 Reduced rubredoxin + NAD+ + H+ <=> 2 Oxidized rubredoxin + NADH (R02000, EC 1.18.1.3). Catalysed by 3-phenylpropionate/trans-cinnamate dioxygenase ferredoxin reductase component: GPOL_c02210, GPOL_c08470, GPOL_c48190.

Modules complete in this genome:
* beta-Oxidation, acyl-CoA synthesis (M00086)
* beta-Oxidation (M00087)
